RNA degradation - Allocoprococcus comes
KEGG pathway ccom03018
Organism: Allocoprococcus comes (Prokaryotes > Bacteria > Clostridia > Allocoprococcus)
Derived from the reference map by orthology, which does not show that the pathway is active here.
Class: Genetic Information Processing > Folding, sorting and degradation

Genes
* eno (I6K69_06240): phosphopyruvate hydratase [K01689; EC 4.2.1.11]
* I6K69_06650: enolase [K01689; EC 4.2.1.11]
* I6K69_16155: polyribonucleotide nucleotidyltransferase [K00962; EC 2.7.7.8]
* rnr (I6K69_13260): ribonuclease R [K12573; EC 3.1.13.1]
* I6K69_10200: DEAD/DEAH box helicase [K05592; EC 5.6.2.7]
* recQ (I6K69_15030): DNA helicase RecQ [K03654; EC 5.6.2.4]
* rho (I6K69_15560): transcription termination factor Rho [K03628]
* rny (I6K69_00465): ribonuclease Y [K18682; EC 3.1.-.-]
* I6K69_03650: ribonuclease J [K12574; EC 3.1.-.-]
* pfkA (I6K69_08765): 6-phosphofructokinase [K00850; EC 2.7.1.11]
* dnaK (I6K69_04340): molecular chaperone DnaK [K04043]
* groL (I6K69_03585): chaperonin GroEL [K04077; EC 5.6.1.7]
* ppk1 (I6K69_00435): polyphosphate kinase 1 [K00937; EC 2.7.4.1]
* ppk1 (I6K69_08465): polyphosphate kinase 1 [K00937; EC 2.7.4.1]
